Organism: Mycoplasmopsis mustelae. Proteins placed by automatic annotation (unreviewed entries).

Sub-pathway: sn-glycerol 3-phosphate from glycerol
Step 1 of 1: glycerol kinase (EC 2.7.1.30). Genes: glpK (BCF59_0356, A0A4R7UEN9)
  glycerol + ATP = sn-glycerol 3-phosphate + ADP + H(+) [RHEA:21644]

Pathway: glycerol degradation via glycerol kinase pathway (polyol metabolism) in Mycoplasmopsis mustelae.
